Pathway: Virion - Herpesvirus - Sturnira hondurensis
KEGG pathway shon03266
Organism: Sturnira hondurensis (Eukaryotes > Animals > Mammals > Chiroptera)
Genes are placed on KEGG's reference pathway by orthology. The organism may not use every step.
Class: Genetic Information Processing > Information processing in viruses

Genes:
  IDE (118987983): insulysin [K01408; EC 3.4.24.56]
  118993304: insulysin [K01408; EC 3.4.24.56]
  TNFRSF14 (118998171): tumor necrosis factor receptor superfamily member 14 [K05152]
  NECTIN1 (119001921): nectin-1 [K06081]
  ITGB3 (119003549): integrin beta-3 [K06493]
  NECTIN2 (118995232): nectin-2 isoform X1 [K06531]
  IGF2R (118995580): cation-independent mannose-6-phosphate receptor [K06564]
  PILRA (118992880): paired immunoglobulin-like type 2 receptor [K15411]
  118992888: paired immunoglobulin-like type 2 receptor [K15411]
